Organism: Streptococcus ovuberis. Proteins placed by automatic annotation (unreviewed entries).

Member: phosphatidylglycerol--prolipoprotein diacylglyceryl transferase (EC 2.5.1.145). Genes: lgt (HF992_09760, A0A7X6S1F3)
  L-cysteinyl-[prolipoprotein] + a 1,2-diacyl-sn-glycero-3-phospho-(1'-sn-glycerol) = an S-1,2-diacyl-sn-glyceryl-L-cysteinyl-[prolipoprotein] + sn-glycerol 1-phosphate + H(+) [RHEA:56712]

Pathway: lipoprotein biosynthesis (diacylglyceryl transfer) (protein modification) in Streptococcus ovuberis.
